A KEGG organism pathway
Organism: Chlamydomonas reinhardtii (Eukaryotes > Plants > Green algae > Chlorophyceae)
Projected from a reference pathway through KEGG orthologs, so not all of it need apply to this organism.
Only part of this genome's gene assignments is listed here.

Interactions and regulation (reference wiring, genes placed by orthology):
* CHLRE_03g188500v5 [CHMP1] binds CHLRE_04g213450v5 [CHMP2A]/CHLRE_17g735400v5 [CHMP2B].
* CHLRE_06g282200v5 [CHMP4A_B] binds CHLRE_01g004350v5 [PDCD6IP].

Genes:
* CHLRE_06g249950v5: uncharacterized protein [K00889; EC 2.7.1.68]
* CHLRE_09g400478v5: uncharacterized protein [K00889; EC 2.7.1.68]
* CHLRE_02g095034v5: uncharacterized protein [K03283]
* CHLRE_06g250100v5: uncharacterized protein [K03283]
* CHLRE_08g372100v5: uncharacterized protein [K03283]
* CHLRE_09g412880v5: uncharacterized protein [K03283]
* CHLRE_12g535700v5: uncharacterized protein [K03283]
* CHLRE_02g101400v5: uncharacterized protein [K04646]
* CHLRE_16g648100v5: uncharacterized protein [K05757]
* CHLRE_12g517400v5: uncharacterized protein [K07887, K07889]
* CHLRE_06g311900v5: uncharacterized protein [K07897; EC 3.6.5.2]
* CHLRE_15g641800v5: uncharacterized protein [K07901]
* CHLRE_03g189250v5: uncharacterized protein [K07904]
* CHLRE_02g142687v5: uncharacterized protein [K07937]
* CHLRE_12g486250v5: uncharacterized protein [K07937]
* CHLRE_12g487850v5: uncharacterized protein [K07937]
* CHLRE_12g488850v5: uncharacterized protein [K11824]
* CHLRE_01g024300v5: uncharacterized protein [K11866; EC 3.4.19.12]
* CHLRE_07g351050v5: uncharacterized protein [K12183]
* CHLRE_16g678100v5: uncharacterized protein [K12184]
* CHLRE_08g362550v5: uncharacterized protein [K12185]
* CHLRE_17g706650v5: uncharacterized protein [K12188]
* CHLRE_02g076400v5: uncharacterized protein [K12189]
* CHLRE_03g159750v5: uncharacterized protein [K12190]
* CHLRE_04g213450v5: uncharacterized protein [K12191]
* CHLRE_17g735400v5: uncharacterized protein [K12192]
* CHLRE_07g324400v5: uncharacterized protein [K12193]
* CHLRE_06g282200v5: uncharacterized protein [K12194]
* CHLRE_13g589700v5: uncharacterized protein [K12195]
* CHLRE_03g188500v5: uncharacterized protein [K12197]
* CHLRE_01g004350v5: uncharacterized protein [K12200]
* CHLRE_03g154150v5: uncharacterized protein [K12489]
* CHLRE_17g715350v5: uncharacterized protein [K12493]
* CHLRE_16g687500v5: uncharacterized protein [K17260]
* CHLRE_16g676050v5: uncharacterized protein [K18584]

The pathway described above: Endocytosis - Chlamydomonas reinhardtii
KEGG pathway cre04144
Class: Cellular Processes > Transport and catabolism

Endocytosis is a mechanism for cells to remove ligands, nutrients, and plasma membrane (PM) proteins, and lipids from the cell surface, bringing them into the cell interior. Transmembrane proteins entering through clathrin-dependent endocytosis (CDE) have sequences in their cytoplasmic domains that bind to the APs (adaptor-related protein complexes) and enable their rapid removal from the PM. In addition to APs and clathrin, there are numerous accessory proteins including dynamin. Depending on the various proteins that enter the endosome membrane, these cargoes are sorted to distinct destinations. Some cargoes, such as nutrient receptors, are recycled back to the PM. Ubiquitylated membrane proteins, such as activated growth-factor receptors, are sorted into intraluminal vesicles and eventually end up in the lysosome lumen via multivesicular endosomes (MVEs). There are distinct mechanisms of clathrin-independent endocytosis (CIE) depending upon the cargo and the cell type.
